A KEGG organism pathway
Organism: Salinispora tropica (Prokaryotes > Bacteria > Actinomycetota > Salinispora)
Derived from the reference map by orthology, which does not show that the pathway is active here.

Reactions:
* L-Tyrosine <=> 3-(4-Hydroxyphenyl)pyruvate. L-Tyrosine + 2-Oxoglutarate <=> 3-(4-Hydroxyphenyl)pyruvate + L-Glutamate (R00734, EC 2.6.1.1, 2.6.1.9). Catalysed by aspartate aminotransferase: Strop_2772; histidinol-phosphate aminotransferase: Strop_3195, Strop_3547, Strop_4252.
* Prephenate => 3-(4-Hydroxyphenyl)pyruvate. Prephenate + NAD+ <=> 3-(4-Hydroxyphenyl)pyruvate + CO2 + NADH + H+ (R01728, EC 1.3.1.12). Catalysed by prephenate dehydrogenase: Strop_3757.

Compounds on the reference map, across all species:
L-Tyrosine; L-Proline; Prephenate; 3-(4-Hydroxyphenyl)pyruvate; Coumermycin A1; Novobiocin; Clorobiocin; 3-Dimethylallyl-4-hydroxyphenylpyruvate; 3-Dimethylallyl-4-hydroxymandelic acid; 3-Dimethylallyl-4-hydroxybenzoate; 3-Dimethylallyl-4-hydroxybenzaldehyde; 3-Dimethylallyl-beta-hydroxy-L-tyrosyl-[pcp]; L-Tyrosyl-[pcp]; beta-Hydroxy-L-tyrosyl-[pcp]; beta-Keto-L-tyrosyl-[pcp]; 2-Hydroxy-beta-keto-L-tyrosyl-[pcp]; 3-Amino-4,7-dihydroxycoumarin; 3-Amino-4,7-dihydroxy-8-chlorocoumarin; L-Prolyl-[pcp]; Chlorobiocic acid; Novclobiocin 105; Novclobiocin 104; Novobiocic acid; Demethyldecarbamoylnovobiocin; Decarbamoylnovobiocin; 3-Methylpyrrole-2,4-dicarboxylic acid; Coumermic acid; Coumermycin D; dTDP-5-dimethyl-L-lyxose; Pyrrole-2-carbonyl-[pcp]; 8-Demethylnovobiocic acid; 5-[[(4,7-Dihydroxy-2-oxo-2H-1-benzopyran-3-yl)amino]carbonyl]-4-methyl-1H-pyrrole-3-carboxylate

This pathway is Novobiocin biosynthesis - Salinispora tropica.
KEGG pathway stp00401
Class: Metabolism > Biosynthesis of other secondary metabolites

Drugs:
* Coumermycin (USAN)

Related pathways:
* Arginine and proline metabolism; Phenylalanine, tyrosine and tryptophan biosynthesis; Polyketide sugar unit biosynthesis
